Pathway: Ubiquinone and other terpenoid-quinone biosynthesis - Polyergus mexicanus
KEGG pathway pmec00130
Organism: Polyergus mexicanus (Eukaryotes > Animals > Insects > Hymenoptera)
The steps and any description are KEGG's general ones. This genome's genes are matched to them by orthology.
Class: Metabolism > Metabolism of cofactors and vitamins

Ubiquinone biosynthesis, eukaryotes, 4-hydroxybenzoate + polyprenyl-PP => ubiquinone (module M00128, partly present):
1. 4-Hydroxybenzoate + all-trans-Polyprenyl diphosphate => 4-Hydroxy-3-polyprenylbenzoate. all-trans-Polyprenyl diphosphate + 4-Hydroxybenzoate <=> 4-Hydroxy-3-polyprenylbenzoate + Diphosphate (R05000, EC 2.5.1.39). Catalysed by 4-hydroxybenzoate polyprenyltransferase: Coq2 (138940431).
2. 4-Hydroxy-3-polyprenylbenzoate => 3,4-Dihydroxy-5-polyprenylbenzoate. 4-Hydroxy-3-polyprenylbenzoate + 2 Reduced [2Fe-2S] ferredoxin + Oxygen + 2 H+ <=> 3,4-Dihydroxy-5-polyprenylbenzoate + 2 Oxidized [2Fe-2S] ferredoxin + H2O (R08770, EC 1.14.15.45). Catalysed by 4-hydroxy-3-polyprenylbenzoate 5-hydroxylase / 2-methoxy-6-polyprenylphenol 4-hydroxylase: Coq6 (138941396).
3. 3,4-Dihydroxy-5-polyprenylbenzoate => 3-Methoxy-4-hydroxy-5-polyprenylbenzoate. 3,4-Dihydroxy-5-polyprenylbenzoate + S-Adenosyl-L-methionine <=> 3-Methoxy-4-hydroxy-5-polyprenylbenzoate + S-Adenosyl-L-homocysteine (R08771, EC 2.1.1.114). Catalysed by polyprenyldihydroxybenzoate methyltransferase / 3-demethylubiquinol 3-O-methyltransferase: Coq3 (138932490).
4. 3-Methoxy-4-hydroxy-5-polyprenylbenzoate => 2-Polyprenyl-6-methoxyphenol. Reaction R08772. No gene is listed for this step.
5. 2-Polyprenyl-6-methoxyphenol => 2-Methoxy-6-all-trans-polyprenyl-1,4-benzoquinol. 2-Polyprenyl-6-methoxyphenol + 2 Reduced [2Fe-2S] ferredoxin + Oxygen + 2 H+ <=> 2-Methoxy-6-all-trans-polyprenyl-1,4-benzoquinol + 2 Oxidized [2Fe-2S] ferredoxin + H2O (R13426, EC 1.14.15.46). Catalysed by 4-hydroxy-3-polyprenylbenzoate 5-hydroxylase / 2-methoxy-6-polyprenylphenol 4-hydroxylase: Coq6.
6. 2-Methoxy-6-all-trans-polyprenyl-1,4-benzoquinol => 5-Methoxy-2-methyl-3-(all-trans-polyprenyl)benzene-1,4-diol. S-Adenosyl-L-methionine + 2-Methoxy-6-all-trans-polyprenyl-1,4-benzoquinol <=> S-Adenosyl-L-homocysteine + 5-Methoxy-2-methyl-3-(all-trans-polyprenyl)benzene-1,4-diol (R09737, EC 2.1.1.201). Catalysed by 2-methoxy-6-polyprenyl-1,4-benzoquinol methylase: Coq5 (138933147).
7. 5-Methoxy-2-methyl-3-(all-trans-polyprenyl)benzene-1,4-diol <=> 2-Polyprenyl-3-methyl-6-methoxy-1,4-benzoquinone. Reaction R13456. No gene is listed for this step.
8. 2-Polyprenyl-3-methyl-6-methoxy-1,4-benzoquinone => 2-Polyprenyl-3-methyl-5-hydroxy-6-methoxy-1,4-benzoquinone. 2-Polyprenyl-3-methyl-6-methoxy-1,4-benzoquinone + NADH + Oxygen <=> 2-Polyprenyl-3-methyl-5-hydroxy-6-methoxy-1,4-benzoquinone + NAD+ + H2O (R13408, EC 1.14.13.253). Catalysed by 3-demethoxyubiquinone 3-hydroxylase (NADH): Coq7 (138936407).
9. 2-Polyprenyl-3-methyl-5-hydroxy-6-methoxy-1,4-benzoquinone <=> Ubiquinone. 2-Polyprenyl-3-methyl-5-hydroxy-6-methoxy-1,4-benzoquinone + S-Adenosyl-L-methionine <=> Ubiquinone + S-Adenosyl-L-homocysteine (R08781, EC 2.1.1.64). Catalysed by polyprenyldihydroxybenzoate methyltransferase / 3-demethylubiquinol 3-O-methyltransferase: Coq3.

Further reactions:
Phylloquinol => Vitamin K1 epoxide. Gla protein + Vitamin K1 epoxide + H2O <=> Gla protein precursor + Phylloquinol + CO2 + Oxygen (R05144, EC 4.1.1.90). Catalysed by vitamin K-dependent gamma-carboxylase: Gc (138938101).
Vitamin K1 epoxide => Phylloquinone. Phylloquinone + Oxidized dithiothreitol + H2O <=> Vitamin K1 epoxide + Dithiothreitol (R03511, EC 1.17.4.4). Catalysed by vitamin-K-epoxide reductase (warfarin-sensitive): Vkor (138943243).
Menaquinol => 2,3-Epoxymenaquinone. 2,3-Epoxymenaquinone + Gla protein + H2O <=> Menaquinol + Gla protein precursor + CO2 + Oxygen (R09991, EC 4.1.1.90). Catalysed by vitamin K-dependent gamma-carboxylase: Gc.
2,3-Epoxymenaquinone => Menaquinone. 2,3-Epoxymenaquinone + Dithiothreitol <=> Menaquinone + Oxidized dithiothreitol + H2O (R09992, EC 1.17.4.4). Catalysed by vitamin-K-epoxide reductase (warfarin-sensitive): Vkor.
L-Tyrosine => 3-(4-Hydroxyphenyl)pyruvate. L-Tyrosine + 2-Oxoglutarate <=> 3-(4-Hydroxyphenyl)pyruvate + L-Glutamate (R00734, EC 2.6.1.5). Catalysed by tyrosine aminotransferase: Tat (138936256).
4-Coumarate => p-Coumaroyl-CoA. ATP + 4-Coumarate + CoA <=> AMP + Diphosphate + p-Coumaroyl-CoA (R01616, EC 6.2.1.12). Catalysed by 4-coumarate--CoA ligase: 138931610, 138932464, 138941413, 138942533, 138942739, 138942741, 138942743, 138942912, 138944807.
2-Hexaprenyl-3-methyl-5-hydroxy-6-methoxy-1,4-benzoquinone => Ubiquinone. 2-Hexaprenyl-3-methyl-5-hydroxy-6-methoxy-1,4-benzoquinone + S-Adenosyl-L-methionine <=> Ubiquinone-6 + S-Adenosyl-L-homocysteine (R02175, EC 2.1.1.64). Catalysed by polyprenyldihydroxybenzoate methyltransferase / 3-demethylubiquinol 3-O-methyltransferase: Coq3.
S-Adenosyl-L-methionine + 3-Demethylubiquinone-9 <=> S-Adenosyl-L-homocysteine + Ubiquinone-9 (R07235, EC 2.1.1.64). Catalysed by polyprenyldihydroxybenzoate methyltransferase / 3-demethylubiquinol 3-O-methyltransferase: Coq3.
2-Polyprenyl-6-methoxyphenol + Oxygen <=> 2-Polyprenyl-6-methoxy-1,4-benzoquinone + H2O (R08773, EC 1.14.13.-). Catalysed by 4-hydroxy-3-polyprenylbenzoate 5-hydroxylase / 2-methoxy-6-polyprenylphenol 4-hydroxylase: Coq6.
2-Polyprenyl-6-methoxy-1,4-benzoquinone + S-Adenosyl-L-methionine <=> 2-Polyprenyl-3-methyl-6-methoxy-1,4-benzoquinone + S-Adenosyl-L-homocysteine (R08774). Catalysed by 2-methoxy-6-polyprenyl-1,4-benzoquinol methylase: Coq5.
